# RNA biosynthesis > DNA-dependent RNA polymerase complexes > RNA polymerase V complex > subunit NRPE3

Organism: Beta vulgaris subsp. vulgaris
Source: MapMan bin assignment (MapMan store resource 534)

Genes assigned to this bin (1):
- bv9_224160_zfsf

Identifier: 15.1.5.3
Parent bin: RNA biosynthesis > DNA-dependent RNA polymerase complexes > RNA polymerase V complex
